Nucleotide salvage pathway in Pediococcus acidilactici ERR2221169
Subsystem of AGORA2 Pediococcus acidilactici ERR2221169, a genome-scale metabolic model of Pediococcus acidilactici ERR2221169, version 2.01. It holds 4 reactions and 4 genes.
Reactions are grouped by the subsystem they have in other AGORA2 strains.

reaction | equation | compartment | EC | gene rule | PMID
ADPT: Adenine Phosphoribosyltransferase | Adenine + 5-Phospho-alpha-D-ribose 1-diphosphate => AMP + Diphosphate | cytoplasm | 2.4.2.7, 2.4.2.8 | ERR2221169.contigs.RAST.CDS.1517 | -
GUAPRT: Guanine Phosphoribosyltransferase | Guanine + 5-Phospho-alpha-D-ribose 1-diphosphate => GMP + Diphosphate | cytoplasm | 2.4.2.22, 2.4.2.7, 2.4.2.8 | ERR2221169.contigs.RAST.CDS.5 | -
HXPRT: Hypoxanthine Phosphoribosyltransferase (Hypoxanthine) | Hypoxanthine + 5-Phospho-alpha-D-ribose 1-diphosphate => IMP + Diphosphate | cytoplasm | 2.4.2.8 | ERR2221169.contigs.RAST.CDS.5 | -
UPPRT: uracil phosphoribosyltransferase | 5-Phospho-alpha-D-ribose 1-diphosphate + uracil => Diphosphate + UMP | cytoplasm | 2.4.2.9 | ERR2221169.contigs.RAST.CDS.1709 and (ERR2221169.contigs.RAST.CDS.434 or ERR2221169.contigs.RAST.CDS.1709) | -

Genes: ERR2221169.contigs.RAST.CDS.1517, ERR2221169.contigs.RAST.CDS.5, ERR2221169.contigs.RAST.CDS.1709, ERR2221169.contigs.RAST.CDS.434